L-lysine biosynthesis via DAP pathway in Albibacterium bauzanense

Class: Amino-acid biosynthesis. Proteins placed by automatic annotation (unreviewed entries).

Sub-pathway: (S)-tetrahydrodipicolinate from L-aspartate
Step 1 of 4: aspartate kinase (EC 2.7.2.4). Genes: C8N28_2499 (A0A4R1LQK1), C8N28_0335 (A0A4R1M5Q5)
  L-aspartate + ATP = 4-phospho-L-aspartate + ADP [RHEA:23776]
Step 1 of 4: aspartate kinase (EC 2.7.2.4); homoserine dehydrogenase (EC 1.1.1.3). Genes: C8N28_2529 (A0A4R1LPL1)
  L-aspartate + ATP = 4-phospho-L-aspartate + ADP [RHEA:23776]
  L-homoserine + NAD(+) = L-aspartate 4-semialdehyde + NADH + H(+) [RHEA:15757]
  L-homoserine + NADP(+) = L-aspartate 4-semialdehyde + NADPH + H(+) [RHEA:15761]
Step 2 of 4: aspartate-semialdehyde dehydrogenase (EC 1.2.1.11). Genes: asd (C8N28_1312, A0A4R1LVD3)
  L-aspartate 4-semialdehyde + phosphate + NADP(+) = 4-phospho-L-aspartate + NADPH + H(+) [RHEA:24284]
Step 3 of 4: 4-hydroxy-tetrahydrodipicolinate synthase (EC 4.3.3.7). Genes: dapA (C8N28_2134, A0A4R1LX97)
  L-aspartate 4-semialdehyde + pyruvate = (2S,4S)-4-hydroxy-2,3,4,5-tetrahydrodipicolinate + H2O + H(+) [RHEA:34171]
Step 4 of 4: 4-hydroxy-tetrahydrodipicolinate reductase (EC 1.17.1.8). Genes: dapB (C8N28_1246, A0A4R1LUY1)
  (S)-2,3,4,5-tetrahydrodipicolinate + NAD(+) + H2O = (2S,4S)-4-hydroxy-2,3,4,5-tetrahydrodipicolinate + NADH + H(+) [RHEA:35323]
  (S)-2,3,4,5-tetrahydrodipicolinate + NADP(+) + H2O = (2S,4S)-4-hydroxy-2,3,4,5-tetrahydrodipicolinate + NADPH + H(+) [RHEA:35331]

Sub-pathway: DL-2,6-diaminopimelate from (S)-tetrahydrodipicolinate
Step 1 of 1: diaminopimelate dehydrogenase (EC 1.4.1.16). Genes: C8N28_0708 (A0A4R1M2G5)
  meso-2,6-diaminopimelate + NADP(+) + H2O = (S)-2-amino-6-oxoheptanedioate + NH4(+) + NADPH + H(+) [RHEA:13561]

Sub-pathway: DL-2,6-diaminopimelate from LL-2,6-diaminopimelate
Step 1 of 1: diaminopimelate epimerase (EC 5.1.1.7). Genes: dapF (C8N28_1340, A0A4R1LUL1)
  (2S,6S)-2,6-diaminopimelate = meso-2,6-diaminopimelate [RHEA:15393]

Sub-pathway: L-lysine from DL-2,6-diaminopimelate
Step 1 of 1: diaminopimelate decarboxylase (EC 4.1.1.20). Genes: C8N28_0334 (A0A4R1LZM1)
  meso-2,6-diaminopimelate + H(+) = L-lysine + CO2 [RHEA:15101]
